L-lysine degradation via saccharopine pathway in Eoetvoesiella caeni

Class: Amino-acid degradation. Proteins placed by automatic annotation (unreviewed entries).

Sub-pathway: glutaryl-CoA from L-lysine
Step 6 of 6: dihydrolipoyllysine-residue succinyltransferase (EC 2.3.1.61). Genes: DFR37_10995 (A0A366H621)
  N(6)-[(R)-dihydrolipoyl]-L-lysyl-[protein] + succinyl-CoA = N(6)-[(R)-S(8)-succinyldihydrolipoyl]-L-lysyl-[protein] + CoA [RHEA:15213]
